Organism: Oceanidesulfovibrio marinus CS1, genome GCF_013085545.1 (Thermodesulfobacteriota); 6 of 9 orthologous groups of one pathway present.

- UbiA, 4-hydroxybenzoate polyprenyltransferase (COG0382; EC 2.5.1.39): E8L03_RS08460 (WP_144233665.1, 284 aa)
  an all-trans-polyprenyl diphosphate + 4-hydroxybenzoate = a 4-hydroxy-3-(all-trans-polyprenyl)benzoate + diphosphate
- UbiD, 3-polyprenyl-4-hydroxybenzoate decarboxylase catalytic subunit (COG0043; EC 4.1.1.98): E8L03_RS19545 (WP_171268267.1, 495 aa)
  a 4-hydroxy-3-(all-trans-polyprenyl)benzoate + H(+) = a 2-(all-trans-polyprenyl)phenol + CO2
- UbiX, 3-polyprenyl-4-hydroxybenzoate decarboxylase partner subunit (COG0163; EC 2.5.1.129): E8L03_RS19540 (WP_171268266.1, 192 aa)
  dimethylallyl phosphate + FMNH2 = prenylated FMNH2 + phosphate
- UbiH, 2-polyprenyl-6-methoxyphenol hydroxylase (COG0654; EC 1.14.13.240): E8L03_RS16830 (WP_171267987.1, 397 aa)
  a 2-(all-trans-polyprenyl)phenol + NADPH + O2 + H(+) = a 3-(all-trans-polyprenyl)benzene-1,2-diol + NADP(+) + H2O
- AarF, Probable protein kinase of UbiI (COG0661): E8L03_RS17825 (WP_144305123.1, 559 aa), E8L03_RS19205 (WP_144307292.1, 537 aa)
- UbiG, 2-polyprenyl-6-hydroxyphenol methylase (COG2227; EC 2.1.1.222): E8L03_RS01255 (WP_171266345.1, 323 aa), E8L03_RS13030 (WP_144234425.1, 219 aa), E8L03_RS19635 (WP_171268277.1, 298 aa), E8L03_RS21075 (WP_171266343.1, 391 aa)
  a 3-(all-trans-polyprenyl)benzene-1,2-diol + S-adenosyl-L-methionine = a 2-methoxy-6-(all-trans-polyprenyl)phenol + S-adenosyl-L-homocysteine + H(+)
Not found in this genome: UbiC (COG3161), COQ7 (COG2941), COQ4 (COG5031)

Pathway or system: Ubiquinone biosynthesis.
